Amino acid metabolism > biosynthesis > aspartate family > aspartate-derived amino acids > lysine
Vanilla planifolia, MapMan bin assignment (PLAZA 5.0)

Identifier: 4.1.2.2.3
Parent bin: Amino acid metabolism > biosynthesis > aspartate family > aspartate-derived amino acids
Child terms with annotated genes: Amino acid metabolism > biosynthesis > aspartate family > aspartate-derived amino acids > lysine > hydroxy-tetrahydrodihydrodipicolinate synthase (1); Amino acid metabolism > biosynthesis > aspartate family > aspartate-derived amino acids > lysine > hydroxy-tetrahydrodihydrodipicolinate reductase (1); Amino acid metabolism > biosynthesis > aspartate family > aspartate-derived amino acids > lysine > LL-diaminopimelate aminotransferase (1); Amino acid metabolism > biosynthesis > aspartate family > aspartate-derived amino acids > lysine > diaminopimelate epimerase (1); Amino acid metabolism > biosynthesis > aspartate family > aspartate-derived amino acids > lysine > diaminopimelate decarboxylase (1)

Amino acid metabolism > biosynthesis > aspartate family > aspartate-derived amino acids > lysine > hydroxy-tetrahydrodihydrodipicolinate synthase (1):
HPP92_025608

Amino acid metabolism > biosynthesis > aspartate family > aspartate-derived amino acids > lysine > hydroxy-tetrahydrodihydrodipicolinate reductase (1):
- HPP92_022643

Amino acid metabolism > biosynthesis > aspartate family > aspartate-derived amino acids > lysine > LL-diaminopimelate aminotransferase (1):
- HPP92_021276

Amino acid metabolism > biosynthesis > aspartate family > aspartate-derived amino acids > lysine > diaminopimelate epimerase (1):
HPP92_019459

Amino acid metabolism > biosynthesis > aspartate family > aspartate-derived amino acids > lysine > diaminopimelate decarboxylase (1):
HPP92_001592
